A KEGG organism pathway
Organism: Pusillimonas sp. T7-7 (Prokaryotes > Bacteria > Betaproteobacteria > Pusillimonas)
Genes are placed on KEGG's reference pathway by orthology. The organism may not use every step.
Only part of this genome's gene assignments is listed here.

[Reactions]
* Homogentisate => 4-Maleylacetoacetate. Homogentisate + Oxygen <=> 4-Maleylacetoacetate (R02519, EC 1.13.11.5). Catalysed by homogentisate 1,2-dioxygenase: PT7_2129.
* 4-Maleylacetoacetate <=> 4-Fumarylacetoacetate (R03181, EC 5.2.1.2). Catalysed by maleylacetoacetate isomerase: PT7_1625.
* 4-Fumarylacetoacetate => Fumarate + Acetoacetate. Acetoacetate + Fumarate <=> 4-Fumarylacetoacetate + H2O (R01364, EC 3.7.1.2). Catalysed by fumarylacetoacetase: PT7_2130.
* Acrylamide => Acrylic acid. Acrylic acid + Ammonia <=> Acrylamide + H2O (R05551, EC 3.5.1.4). Catalysed by amidase: PT7_2814.
* 2-Phenylacetamide => Phenylacetic acid. 2-Phenylacetamide + H2O <=> Phenylacetic acid + Ammonia (R02540, EC 3.5.1.4). Catalysed by amidase: PT7_2814.

Name of this pathway: Styrene degradation - Pusillimonas sp. T7-7
KEGG pathway put00643
Class: Metabolism > Xenobiotics biodegradation and metabolism
